Organism: Oropetium thomaeum
Source: MapMan bin assignment (PLAZA 5.0)

Genes assigned to this bin (1):
- Ot_Chr1_g09276

MapMan bin: Cellular respiration > oxidative phosphorylation > ATP synthase complex > assembly > chaperone (ATP11)
Identifier: 2.4.6.3.2
Parent bin: Cellular respiration > oxidative phosphorylation > ATP synthase complex > assembly
